Organism: Chryseobacterium populi. Proteins placed by automatic annotation (unreviewed entries).

Sub-pathway: CMP-3-deoxy-D-manno-octulosonate from 3-deoxy-D-manno-octulosonate and CTP
Step 1 of 1: 3-deoxy-manno-octulosonate cytidylyltransferase (EC 2.7.7.38). Genes: kdsB (PMI13_04151, J2K2H9)
  3-deoxy-alpha-D-manno-oct-2-ulosonate + CTP = CMP-3-deoxy-beta-D-manno-octulosonate + diphosphate [RHEA:23448]

Pathway: CMP-3-deoxy-D-manno-octulosonate biosynthesis (nucleotide-sugar biosynthesis) in Chryseobacterium populi.
